L-arginine biosynthesis in Natronolimnohabitans innermongolicus JCM 12255

Class: Amino-acid biosynthesis. Proteins placed by automatic annotation (unreviewed entries).

Sub-pathway: carbamoyl phosphate from bicarbonate
Step 1 of 1: carbamoyl-phosphate synthase (glutamine-hydrolyzing) (EC 6.3.5.5). Genes: carA (C493_05440, L9XEK3)
  hydrogencarbonate + L-glutamine + 2 ATP + H2O = carbamoyl phosphate + L-glutamate + 2 ADP + phosphate + 2 H(+) [RHEA:18633]
  L-glutamine + H2O = L-glutamate + NH4(+) [RHEA:15889]
Step 1 of 1: carbamoyl-phosphate synthase (glutamine-hydrolyzing) (EC 6.3.5.5); carbamoyl-phosphate synthase (ammonia) (EC 6.3.4.16). Genes: carB (C493_15193, L9WU07)
  hydrogencarbonate + L-glutamine + 2 ATP + H2O = carbamoyl phosphate + L-glutamate + 2 ADP + phosphate + 2 H(+) [RHEA:18633]
  hydrogencarbonate + NH4(+) + 2 ATP = carbamoyl phosphate + 2 ADP + phosphate + 2 H(+) [RHEA:18029]

Sub-pathway: L-arginine from L-ornithine and carbamoyl phosphate
Step 2 of 3: argininosuccinate synthase (EC 6.3.4.5). Genes: argG (C493_10093, L9X493)
  L-citrulline + L-aspartate + ATP = 2-(N(omega)-L-arginino)succinate + AMP + diphosphate + H(+) [RHEA:10932]
Step 3 of 3: argininosuccinate lyase (EC 4.3.2.1). Genes: argH (C493_10098, L9X754)
  2-(N(omega)-L-arginino)succinate = fumarate + L-arginine [RHEA:24020]

Not placed at a step:
Member: [amino group carrier protein]-lysine hydrolase (EC 3.5.1.130); [amino group carrier protein]-ornithine hydrolase (EC 3.5.1.132). Genes: lysK (C493_10133, L9X3Z4)
  [amino-group carrier protein]-C-terminal-gamma-(L-lysyl)-L-glutamate + H2O = [amino-group carrier protein]-C-terminal-L-glutamate + L-lysine [RHEA:48684]
  [amino-group carrier protein]-C-terminal-gamma-(L-ornithyl)-L-glutamate + H2O = [amino-group carrier protein]-C-terminal-L-glutamate + L-ornithine [RHEA:52676]
Member: [amino-group carrier protein]-5-phospho-L-glutamate reductase (EC 1.2.1.106); [amino-group carrier protein]-6-phospho-L-2-aminoadipate reductase (EC 1.2.1.103). Genes: argC (C493_10113, L9X4R1)
  [amino-group carrier protein]-C-terminal-gamma-(L-glutamyl-5-semialdehyde)-L-glutamate + phosphate + NADP(+) = [amino-group carrier protein]-C-terminal-gamma-(5-phospho-L-glutamyl)-L-glutamate + NADPH + H(+) [RHEA:52668]
  [amino-group carrier protein]-C-terminal-N-(1-carboxy-5-oxopentan-1-yl)-L-glutamine + phosphate + NADP(+) = [amino-group carrier protein]-C-terminal-N-(1-carboxy-5-phosphooxy-5-oxopentan-1-yl)-L-glutamine + NADPH + H(+) [RHEA:41948]
Other members. Genes: C493_12744 (L9WXS6)
